Protoporphyrin-IX biosynthesis in Nocardioides turkmenicus

Class: Porphyrin-containing compound metabolism. Proteins placed by automatic annotation (unreviewed entries).

Sub-pathway: 5-aminolevulinate from L-glutamyl-tRNA(Glu)
Step 1 of 2: glutamyl-tRNA reductase (EC 1.2.1.70). Genes: hemA (G5C66_20435, A0A6M1QYM2)
  (S)-4-amino-5-oxopentanoate + tRNA(Glu) + NADP(+) = L-glutamyl-tRNA(Glu) + NADPH + H(+) [RHEA:12344]
Step 2 of 2: glutamate-1-semialdehyde 2,1-aminomutase (EC 5.4.3.8). Genes: hemL (G5C66_20405, A0A6M1RFM5)
  (S)-4-amino-5-oxopentanoate = 5-aminolevulinate [RHEA:14265]

Sub-pathway: coproporphyrinogen-III from 5-aminolevulinate
Step 1 of 4: porphobilinogen synthase (EC 4.2.1.24). Genes: hemB (G5C66_20420, A0A6M1R4W0)
  2 5-aminolevulinate = porphobilinogen + 2 H2O + H(+) [RHEA:24064]
Step 4 of 4: uroporphyrinogen decarboxylase (EC 4.1.1.37). Genes: hemE (G5C66_18455, A0A6M1QXJ9)
  uroporphyrinogen III + 4 H(+) = coproporphyrinogen III + 4 CO2 [RHEA:19865]
